Galactose metabolism - Lactiplantibacillus pentosus
KEGG pathway lpg00052
Organism: Lactiplantibacillus pentosus (Prokaryotes > Bacteria > Bacilli > Lactiplantibacillus)
Derived from the reference map by orthology, which does not show that the pathway is active here.
Class: Metabolism > Carbohydrate metabolism

## Galactose degradation, Leloir pathway, galactose => alpha-D-glucose-1P (module M00632, complete in this genome)
(1) D-Galactose <=> alpha-D-Galactose (R10619, EC 5.1.3.3). Catalysed by aldose 1-epimerase: BB562_08780, BB562_15825, BB562_15840.
(2) alpha-D-Galactose => alpha-D-Galactose 1-phosphate. ATP + alpha-D-Galactose <=> ADP + alpha-D-Galactose 1-phosphate (R01092, EC 2.7.1.6). Catalysed by galactokinase: BB562_15800.
(3) alpha-D-Galactose 1-phosphate + UDP-glucose <=> UDP-alpha-D-galactose + D-Glucose 1-phosphate. UDP-glucose + alpha-D-Galactose 1-phosphate <=> D-Glucose 1-phosphate + UDP-alpha-D-galactose (R00955, EC 2.7.7.12). Catalysed by UDPglucose--hexose-1-phosphate uridylyltransferase: BB562_15790.
(4) UDP-alpha-D-galactose <=> UDP-glucose. UDP-glucose <=> UDP-alpha-D-galactose (R00291, EC 5.1.3.2). Catalysed by UDP-glucose 4-epimerase: BB562_02120, BB562_06985, BB562_13510, BB562_15795.

## Further reactions
* UDP-alpha-D-galactose <=> UDP-alpha-D-galactofuranose (R00505, EC 5.4.99.9). Catalysed by UDP-galactopyranose mutase: BB562_11330.
* D-Tagatose 6-phosphate <=> D-Tagatose 1,6-bisphosphate. D-Tagatose 6-phosphate + ATP <=> D-Tagatose 1,6-bisphosphate + ADP (R03236, EC 2.7.1.11, 2.7.1.144). Catalysed by 6-phosphofructokinase 1: BB562_08080; tagatose 6-phosphate kinase: BB562_02725.
* D-Tagatose 1,6-bisphosphate <=> Glycerone phosphate + D-Glyceraldehyde 3-phosphate (R01069, EC 4.1.2.40). Catalysed by tagatose 1,6-diphosphate aldolase: BB562_02720.
* D-Tagatose 6-phosphate <=> D-Tagatose 1,6-bisphosphate. CTP + D-Tagatose 6-phosphate <=> CDP + D-Tagatose 1,6-bisphosphate (R03237, EC 2.7.1.11). Catalysed by 6-phosphofructokinase 1: BB562_08080.
* D-Tagatose 6-phosphate <=> D-Tagatose 1,6-bisphosphate. UTP + D-Tagatose 6-phosphate <=> UDP + D-Tagatose 1,6-bisphosphate (R03238, EC 2.7.1.11). Catalysed by 6-phosphofructokinase 1: BB562_08080.
* D-Tagatose 6-phosphate <=> D-Tagatose 1,6-bisphosphate. ITP + D-Tagatose 6-phosphate <=> IDP + D-Tagatose 1,6-bisphosphate (R03239, EC 2.7.1.11). Catalysed by 6-phosphofructokinase 1: BB562_08080.
* Galactitol => Galactitol 1-phosphate. Galactitol + Protein N(pi)-phospho-L-histidine <=> Galactitol 1-phosphate + Protein histidine (R05570, EC 2.7.1.200). Catalysed by galactitol PTS system EIIA component: BB562_02700; galactitol PTS system EIIB component: BB562_02695; galactitol PTS system EIIC component: BB562_02710, BB562_03130.
* Lactose => alpha-D-Glucose + D-Galactose. Lactose + H2O <=> alpha-D-Glucose + D-Galactose (R01678, EC 3.2.1.23). Catalysed by beta-galactosidase: BB562_15805, BB562_15810, BB562_15875.
* alpha-D-Glucose <=> alpha-D-Glucose 6-phosphate. ATP + alpha-D-Glucose <=> ADP + alpha-D-Glucose 6-phosphate (R01786, EC 2.7.1.2). Catalysed by glucokinase: BB562_09540.
* Galactan => D-Galactose. Galactan + H2O <=> D-Galactose + Galactan (R01105, EC 3.2.1.23). Catalysed by beta-galactosidase: BB562_15805, BB562_15810, BB562_15875; beta-galactosidase: BB562_13280, BB562_15740.
* alpha-D-Galactosyl-(1->3)-1D-myo-inositol <=> D-Galactose + myo-Inositol. alpha-D-Galactosyl-(1->3)-1D-myo-inositol + H2O <=> myo-Inositol + D-Galactose (R01194, EC 3.2.1.22). Catalysed by alpha-galactosidase: BB562_15815.
* Raffinose => Sucrose. Raffinose + H2O <=> D-Galactose + Sucrose (R01103, EC 3.2.1.22). Catalysed by alpha-galactosidase: BB562_15815.
* Sucrose => D-Glucose + D-Fructose. Sucrose + H2O <=> D-Fructose + D-Glucose (R00801, EC 3.2.1.10, 3.2.1.20, 3.2.1.26). Catalysed by oligo-1,6-glucosidase: BB562_00825, BB562_00840; alpha-glucosidase: BB562_00760; beta-fructofuranosidase: BB562_00815.
* Raffinose => Melibiose. Raffinose + H2O <=> Melibiose + D-Fructose (R02410, EC 3.2.1.26). Catalysed by beta-fructofuranosidase: BB562_00815.
* Melibiose => D-Galactose + D-Glucose. Melibiose + H2O <=> D-Galactose + D-Glucose (R01101, EC 3.2.1.22). Catalysed by alpha-galactosidase: BB562_15815.
* Stachyose => D-Galactose + Raffinose. Stachyose + H2O <=> Raffinose + D-Galactose (R03634, EC 3.2.1.22). Catalysed by alpha-galactosidase: BB562_15815.
* Stachyose => D-Gal alpha 1->6D-Gal alpha 1->6D-Glucose. Stachyose + H2O <=> D-Gal alpha 1->6D-Gal alpha 1->6D-Glucose + D-Fructose (R03635, EC 3.2.1.26). Catalysed by beta-fructofuranosidase: BB562_00815.
* D-Gal alpha 1->6D-Gal alpha 1->6D-Glucose => Melibiose + D-Galactose. D-Gal alpha 1->6D-Gal alpha 1->6D-Glucose + H2O <=> D-Galactose + Melibiose (R05549, EC 3.2.1.22). Catalysed by alpha-galactosidase: BB562_15815.
* D-Glucose 1-phosphate <=> UDP-glucose. UTP + D-Glucose 1-phosphate <=> Diphosphate + UDP-glucose (R00289, EC 2.7.7.9). Catalysed by UTP--glucose-1-phosphate uridylyltransferase: BB562_13315.
* D-Glucose 1-phosphate <=> alpha-D-Glucose 6-phosphate (R00959, EC 5.4.2.2). Catalysed by phosphoglucomutase: BB562_13210.
* 3-beta-D-Galactosyl-sn-glycerol <=> Glycerol + D-Galactose. 3-beta-D-Galactosyl-sn-glycerol + H2O <=> D-Galactose + Glycerol (R01104, EC 3.2.1.22). Catalysed by alpha-galactosidase: BB562_15815.
* Epimelibiose <=> D-Mannose + D-Galactose. Epimelibiose + H2O <=> D-Mannose + D-Galactose (R01329, EC 3.2.1.22). Catalysed by alpha-galactosidase: BB562_15815.
* Melibiitol <=> D-Sorbitol + D-Galactose. Melibiitol + H2O <=> D-Sorbitol + D-Galactose (R02926, EC 3.2.1.22). Catalysed by alpha-galactosidase: BB562_15815.

## Modules complete in this genome
* Galactose degradation, Leloir pathway, galactose => alpha-D-glucose-1P (M00632)
* UDP-Gal biosynthesis, Gal => UDP-Gal (M00554)
* UDP-Galf biosynthesis, UDP-Glc => UDP-Galf (M01004)
